Glycerol degradation via glycerol kinase pathway in Galactobacter valiniphilus

Class: Polyol metabolism. Proteins placed by automatic annotation (unreviewed entries).

Sub-pathway: sn-glycerol 3-phosphate from glycerol
Step 1 of 1: glycerol kinase (EC 2.7.1.30). Genes: glpK (DWB68_03710, A0A399JF02)
  glycerol + ATP = sn-glycerol 3-phosphate + ADP + H(+) [RHEA:21644]
